One subsystem of EMBL GEMs Tetragenococcus halophilus NBRC 12172, a genome-scale metabolic model of Tetragenococcus halophilus NBRC 12172: 13 reactions and 12 genes.
The model file names no subsystems; reactions are grouped by the subsystem or pathway that their identifiers have in BiGG, VMH, KEGG or MetaCyc, so a group may be only a fragment of its pathway.

1. 3-deoxy-D-arabino-heptulosonate 7-phosphate synthetase, EC 2.5.1.54
   D-Erythrose 4-phosphate + H2O + Phosphoenolpyruvate → 2-Dehydro-3-deoxy-D-arabino-heptonate 7-phosphate + Phosphate  (cytosol)
   Genes: WP_014124776.1

2. 3-dehydroquinate synthase, EC 4.2.3.4
   2-Dehydro-3-deoxy-D-arabino-heptonate 7-phosphate → 3-Dehydroquinate + Phosphate  (cytosol)
   Genes: aroB

3. 3-dehydroquinate dehydratase, irreversible, EC 4.2.1.10
   3-Dehydroquinate → 3-Dehydroshikimate + H2O  (cytosol)
   Genes: aroD

4. Shikimate dehydrogenase, EC 1.1.1.282
   3-Dehydroshikimate + H+ + NADPH ⇌ NADP+ + Shikimate  (cytosol)
   Genes: aroE

5. Shikimate kinase, EC 2.7.1.71
   ATP + Shikimate → ADP + H+ + Shikimate 5-phosphate  (cytosol)
   Genes: AC806_RS05240

6. 3-phosphoshikimate 1-carboxyvinyltransferase, EC 2.5.1.19
   Phosphoenolpyruvate + Shikimate 5-phosphate ⇌ 5-O-(1-Carboxyvinyl)-3-phosphoshikimate + Phosphate  (cytosol)
   Genes: WP_014124780.1

7. Chorismate synthase, EC 4.2.3.5
   5-O-(1-Carboxyvinyl)-3-phosphoshikimate → Chorismate + Phosphate  (cytosol)
   Genes: aroC

8. Chorismate mutase, EC 5.4.99.5
   Chorismate → Prephenate  (cytosol)
   Genes: AC806_RS04180

9. Prephenate dehydrogenase, EC 1.3.1.12
   NAD+ + Prephenate → 3-(4-Hydroxyphenyl)pyruvate + CO2 + NADH  (cytosol)
   Genes: WP_014124779.1

10. Tyrosine transaminase, EC 2.6.1.1, 2.6.1.5, 2.6.1.57
   2-Oxoglutarate + L-Tyrosine ⇌ 3-(4-Hydroxyphenyl)pyruvate + L-Glutamate  (cytosol)
   Genes: WP_014125734.1

11. Phenylalanine transaminase, EC 2.6.1.9
   2-Oxoglutarate + L-Phenylalanine ⇌ L-Glutamate + Phenylpyruvate  (cytosol)
   Genes: WP_014125734.1 or WP_041592017.1

12. Prephenate dehydratase, EC 4.2.1.91
   H+ + Prephenate → CO2 + H2O + Phenylpyruvate  (cytosol)
   Genes: AC806_RS04180 or pheA

13. Quinate dehydrogenase, EC 1.1.1.282
   NAD+ + Quinate ⇌ 3-Dehydroquinate + 2 H+ + NADH  (cytosol)
   Genes: aroE

Subsystem: Tyrosine, Tryptophan, and Phenylalanine Metabolism